AGORA2 Nigerium massiliense SIT5: genome-scale metabolic model of Nigerium massiliense SIT5 (version 2.01)
AGORA2 reconstructs the metabolism of human-associated microbes: drafts from KBase/ModelSEED refined with the DEMETER pipeline (Heinken et al. 2023, PMID 36658342).

The model has 1149 reactions, 1061 metabolites and 692 genes. Metabolites by compartment: cytoplasm 951, extracellular 110.
Reactions are grouped by the subsystem they have in other AGORA2 strains.

Subsystems (reactions, genes):
- Glycerophospholipid metabolism: 137, 22
- Transport, extracellular: 123, 84
- Exchange/demand reaction: 119, 107
- Fatty acid synthesis: 106, 15
- Cell wall biosynthesis: 49, 15
- Nucleotide interconversion: 47, 27
- Valine, leucine, and isoleucine metabolism: 28, 18
- Glycolysis/gluconeogenesis: 28, 28
- Vitamin B12 metabolism: 24, 11
- Pentose phosphate pathway: 23, 24
- Starch and sucrose metabolism: 22, 16
- Folate metabolism: 20, 15
- Arginine and proline metabolism: 19, 13
- Ubiquinone and other terpenoid-quinone biosynthesis: 19, 7
- Citric acid cycle: 18, 11
- Peptide metabolism: 18, 4
- Glycine, serine, alanine, and threonine metabolism: 18, 23
- Terpenoid backbone biosynthesis: 18, 9
- Methionine and cysteine metabolism: 16, 13
- Histidine metabolism: 16, 17
- Pyruvate metabolism: 15, 17
- Aminosugar metabolism: 13, 16
- NAD metabolism: 13, 12
- Pyrimidine catabolism: 12, 5
- Purine synthesis: 11, 10
- Respiration: 11, 35
- Vitamin B6 metabolism: 10, 5
- Phenylalanine metabolism: 10, 10
- Purine catabolism: 9, 9
- Thiamine metabolism: 9, 6
- Pyrimidine synthesis: 9, 13
- Heme synthesis: 9, 7
- Propanoate metabolism: 8, 14
- Pentose and glucuronate interconversions: 8, 14
- Tryptophan metabolism: 8, 7
- Fatty acid oxidation: 8, 4
- Urea cycle: 8, 7
- CoA synthesis: 8, 7
- Fructose and mannose metabolism: 8, 9
- Glutamate metabolism: 8, 9
- Lysine metabolism: 7, 5
- Alanine and aspartate metabolism: 6, 5
- Unassigned: 6, 5
- Vitamin B2 metabolism: 5, 4
- Tyrosine metabolism: 4, 5
- Glutathione metabolism: 4, 5
- Nucleotide salvage pathway: 4, 5
- Sulfur metabolism: 4, 6
- Galactose metabolism: 4, 8
- Beta-alanine metabolism: 3, 1
- Cholesterol metabolism: 3, 2
- Naphthalene degradation: 3, 1
- ROS detoxification: 3, 4
- Polycyclic aromatic hydrocarbon degradation: 2, 1
- Aminobenzoate degradation: 2, 3
- Butanoate metabolism: 2, 1
- Benzoate degradation: 2, 4
- Nucleotide sugar metabolism: 2, 2
- Lipopolysaccharide biosynthesis: 2, 2
- Glyoxylate and dicarboxylate metabolism: 2, 2
- tRNA Charging: 2, 2
- Nitrogen metabolism: 2, 1
- Plant polysaccharide degradation: 2, 3
- Biotin metabolism: 1, 1
- Tetrahydrobiopterin metabolism: 1, 1
- Miscellaneous: 1, 0
- Biosynthesis of siderophore group nonribosomal peptides: 1, 1
- Inositol phosphate metabolism: 1, 1
- Squalene and cholesterol synthesis: 1, 1
- Oxidative phosphorylation: 1, 1
- Lipoate metabolism: 1, 1
- Others: 1, 1
- Reactions with no subsystem: 1, 0